Organism: Rhodoferax sediminis. Proteins placed by automatic annotation (unreviewed entries).

Sub-pathway: protein N(6)-(lipoyl)lysine from octanoyl-[acyl-carrier-protein]
Step 1 of 2: lipoyl(octanoyl) transferase (EC 2.3.1.181). Genes: lipB (EUB48_20100, A0A515DG29)
  octanoyl-[ACP] + L-lysyl-[protein] = N(6)-octanoyl-L-lysyl-[protein] + holo-[ACP] + H(+) [RHEA:17665]
Step 2 of 2: lipoyl synthase (EC 2.8.1.8). Genes: lipA (EUB48_02110, A0A515D739), lipA (EUB48_20105, A0A515DG21)
  [[Fe-S] cluster scaffold protein carrying a second [4Fe-4S](2+) cluster] + N(6)-octanoyl-L-lysyl-[protein] + 2 oxidized [2Fe-2S]-[ferredoxin] + 2 S-adenosyl-L-methionine + 4 H(+) = [[Fe-S] cluster scaffold protein] + N(6)-[(R)-dihydrolipoyl]-L-lysyl-[protein] + 4 Fe(3+) + 2 hydrogen sulfide + 2 5'-deoxyadenosine + 2 L-methionine + 2 reduced [2Fe-2S]-[ferredoxin] [RHEA:16585]

Pathway: protein lipoylation via endogenous pathway (protein modification) in Rhodoferax sediminis.
